One subsystem of Gut microbiome atlas model msp_0695, a genome-scale metabolic model of unclassified Rhodospirillales (metagenomic species pangenome msp_0695): 44 reactions.
The model file names no subsystems; reactions are grouped by the subsystem or pathway that their identifiers have in BiGG, VMH, KEGG or MetaCyc, so a group may be only a fragment of its pathway.

- ATP + Acetyl-CoA + H2CO3 <-> ADP + Phosphate + H+ + Malonyl-CoA in the cytosol. Acetyl-CoA:carbon-dioxide ligase (ADP-forming) (EC 6.4.1.2), no gene assigned.
- Malonyl-CoA + ACP <-> CoA + Malonyl-acyl-carrierprotein- in the cytosol. malonyl-ACP:[acyl-carrier-protein] transferase (EC 2.3.1.0, 2.3.1.39, 2.3.1.85, 2.3.1.86), no gene assigned.
- H+ + Octanoyl-ACP + Malonyl-acyl-carrierprotein- -> CO2 + 3-oxodecanoyl-acp + ACP in the cytosol. Octanoyl-[acyl-carrier protein]:malonyl-[acyl-carrier-protein] (EC 2.3.1.41, 2.3.1.85, 2.3.1.86, 2.3.1.179, 2.3.1.180), no gene assigned.
- NADPH + H+ + 3-oxodecanoyl-acp -> NADP + (R)-3-Hydroxydecanoyl-[acyl-carrier protein] in the cytosol. (3R)-3-Hydroxydecanoyl-[acyl-carrier-protein]:NADP+ oxidoreductase (EC 1.1.1.100, 2.3.1.85, 2.3.1.86), no gene assigned.
- (R)-3-Hydroxydecanoyl-[acyl-carrier protein] <-> H2O + (2E)-Decenoyl-[acp] in the cytosol. (3R)-3-Hydroxybutanoyl-[acyl-carrier-protein] hydro-lyase (EC 2.3.1.85, 2.3.1.86, 4.2.1.58, 4.2.1.60, 4.2.1.61), no gene assigned.
- NADH + H+ + (2E)-Decenoyl-[acp] -> NAD + Decanoyl-ACP in the cytosol. Decanoyl-[acyl-carrier protein]:malonyl-CoA (EC 1.3.1.9, 2.3.1.86), no gene assigned.
- H+ + Decanoyl-ACP + Malonyl-acyl-carrierprotein- -> CO2 + 3-oxododecanoyl-acp + ACP in the cytosol. Decanoyl-[acyl-carrier protein]:malonyl-[acyl-carrier-protein] (EC 2.3.1.41, 2.3.1.85, 2.3.1.86, 2.3.1.179, 2.3.1.180), no gene assigned.
- NADPH + H+ + 3-oxododecanoyl-acp -> NADP + D-3-Hydroxydodecanoyl-[acp] in the cytosol. (3R)-3-Hydroxydodecanoyl-[acyl-carrier-protein]:NADP+ oxidoreductase (EC 1.1.1.100, 2.3.1.85, 2.3.1.86), no gene assigned.
- D-3-Hydroxydodecanoyl-[acp] <-> H2O + (2E)-Dodecenoyl-[acp] in the cytosol. (3R)-3-Hydroxybutanoyl-[acyl-carrier-protein] hydro-lyase (EC 2.3.1.85, 2.3.1.86, 4.2.1.58, 4.2.1.60, 4.2.1.61), no gene assigned.
- NADH + H+ + (2E)-Dodecenoyl-[acp] -> NAD + Dodecanoyl-ACP in the cytosol. Dodecanoyl-[acyl-carrier protein]:malonyl-CoA (EC 1.3.1.9, 2.3.1.86), no gene assigned.
- H+ + Dodecanoyl-ACP + Malonyl-acyl-carrierprotein- -> CO2 + 3-oxotetradecanoyl-acp + ACP in the cytosol. dodecanoyl-[acyl-carrier-protein]:malonyl-[acyl-carrier-protein] (EC 2.3.1.41, 2.3.1.85, 2.3.1.86, 2.3.1.179, 2.3.1.180), no gene assigned.
- NADPH + H+ + 3-oxotetradecanoyl-acp -> NADP + HMA in the cytosol. (3R)-3-Hydroxytetradecanoyl-[acyl-carrier-protein]:NADP+ (EC 1.1.1.100, 2.3.1.85, 2.3.1.86), no gene assigned.
- HMA <-> H2O + (2E)-Tetradecenoyl-[acp] in the cytosol. (3R)-3-Hydroxypalmitoyl-[acyl-carrier-protein] hydro-lyase (EC 2.3.1.85, 2.3.1.86, 4.2.1.61), no gene assigned.
- NADH + H+ + (2E)-Tetradecenoyl-[acp] -> NAD + Myristoyl-ACP in the cytosol. Tetradecanoyl-[acyl-carrier protein]:malonyl-CoA (EC 1.3.1.9, 2.3.1.86), no gene assigned.
- H+ + Myristoyl-ACP + Malonyl-acyl-carrierprotein- -> CO2 + 3-oxohexadecanoyl-acp + ACP in the cytosol. Tetradecanoyl-[acyl-carrier protein]:malonyl-[acyl-carrier-protein] (EC 2.3.1.41, 2.3.1.85, 2.3.1.86, 2.3.1.179, 2.3.1.180), no gene assigned.
- NADPH + H+ + 3-oxohexadecanoyl-acp -> NADP + R-3-hydroxypalmitoyl-acyl-carrierprotein- in the cytosol. (3R)-3-Hydroxypalmitoyl-[acyl-carrier-protein]:NADP+ oxidoreductase (EC 1.1.1.100, 2.3.1.85, 2.3.1.86), no gene assigned.
- R-3-hydroxypalmitoyl-acyl-carrierprotein- <-> H2O + (2E)-Hexadecenoyl-[acp] in the cytosol. (3R)-3-Hydroxypalmitoyl-[acyl-carrier-protein] hydro-lyase (EC 2.3.1.85, 2.3.1.86, 4.2.1.61), no gene assigned.
- NADH + H+ + (2E)-Hexadecenoyl-[acp] -> NAD + hexadecanoyl-acp in the cytosol. Hexadecanoyl-[acyl-carrier protein]:malonyl-CoA (EC 1.3.1.9, 2.3.1.86), no gene assigned.
- NADPH + H+ + (2E)-Hexadecenoyl-[acp] -> NADP + hexadecanoyl-acp in the cytosol. Hexadecanoyl-[acyl-carrier protein:malonyl-CoA (EC 1.3.1.10, 2.3.1.85), no gene assigned.
- NADPH + H+ + (2E)-Tetradecenoyl-[acp] -> NADP + Myristoyl-ACP in the cytosol. Tetradecanoyl-[acyl-carrier protein]:malonyl-CoA (EC 1.3.1.10, 2.3.1.85), no gene assigned.
- H2O + Dodecanoyl-ACP -> H+ + ddca + ACP in the cytosol. Dodecanoyl-[acyl-carrier-protein] hydrolase (EC 3.1.2.21, 3.1.2.14), no gene assigned.
- NADPH + H+ + (2E)-Dodecenoyl-[acp] -> NADP + Dodecanoyl-ACP in the cytosol. Dodecanoyl-[acyl-carrier protein]: malonyl-CoA (EC 1.3.1.10, 2.3.1.85), no gene assigned.
- H2O + Decanoyl-ACP -> H+ + Decanoate + ACP in the cytosol. fatty-acyl-ACP hydrolase (EC 3.1.2.14, 3.1.2.-), no gene assigned.
- NADPH + H+ + (2E)-Decenoyl-[acp] -> NADP + Decanoyl-ACP in the cytosol. Decanoyl-[acyl-carrier protein]:malonyl-CoA (EC 1.3.1.10, 2.3.1.85), no gene assigned.
- H+ + Butyryl-ACP + Malonyl-acyl-carrierprotein- -> CO2 + 3-Oxohexanoyl-[acp] + ACP in the cytosol. butyryl-[acyl-carrier protein]:malonyl-[acyl-carrier-protein] (EC 2.3.1.41, 2.3.1.85, 2.3.1.86, 2.3.1.179, 2.3.1.180), no gene assigned.
- NADPH + H+ + 3-Oxohexanoyl-[acp] -> NADP + D-3-Hydroxyhexanoyl-[acp] in the cytosol. (3R)-3-Hydroxyhexanoyl-[acyl-carrier-protein]:NADP+ oxidoreductase (EC 1.1.1.100, 2.3.1.85, 2.3.1.86), no gene assigned.
- D-3-Hydroxyhexanoyl-[acp] <-> H2O + (2E)-Hexenoyl-[acp] in the cytosol. (3R)-3-Hydroxybutanoyl-[acyl-carrier-protein] hydro-lyase (EC 2.3.1.85, 2.3.1.86, 4.2.1.58), no gene assigned.
- NADH + H+ + (2E)-Hexenoyl-[acp] -> NAD + Hexanoyl-ACP in the cytosol. Hexanoyl-[acyl-carrier protein]:malonyl-CoA (EC 1.3.1.9, 2.3.1.86), no gene assigned.
- H+ + Hexanoyl-ACP + Malonyl-acyl-carrierprotein- -> CO2 + 3-oxooctanoyl-acp + ACP in the cytosol. hexanoyl-[acyl-carrier protein]:malonyl-[acyl-carrier-protein] (EC 2.3.1.41, 2.3.1.85, 2.3.1.86, 2.3.1.179, 2.3.1.180), no gene assigned.
- NADPH + H+ + 3-oxooctanoyl-acp -> NADP + (R)-3-Hydroxyoctanoyl-[acyl-carrier protein] in the cytosol. (3R)-3-Hydroxyoctanoyl-[acyl-carrier-protein]:NADP+ oxidoreductase (EC 1.1.1.100, 2.3.1.85, 2.3.1.86), no gene assigned.
- (R)-3-Hydroxyoctanoyl-[acyl-carrier protein] <-> H2O + (2E)-Octenoyl-[acp] in the cytosol. (3R)-3-Hydroxybutanoyl-[acyl-carrier-protein] hydro-lyase (EC 2.3.1.85, 2.3.1.86, 4.2.1.58, 4.2.1.59, 4.2.1.61), no gene assigned.
- NADH + H+ + (2E)-Octenoyl-[acp] -> NAD + Octanoyl-ACP in the cytosol. Octanoyl-[acyl-carrier protein]:malonyl-CoA (EC 1.3.1.9, 2.3.1.86), no gene assigned.
- H2O + Octanoyl-ACP -> H+ + octanoate + ACP in the cytosol. fatty-acyl-ACP hydrolase (EC 3.1.2.14, 3.1.2.-), no gene assigned.
- NADPH + H+ + (2E)-Octenoyl-[acp] -> NADP + Octanoyl-ACP in the cytosol. Octanoyl-[acyl-carrier protein]:malonyl-CoA (EC 1.3.1.10, 2.3.1.85), no gene assigned.
- NADPH + H+ + (2E)-Hexenoyl-[acp] -> NADP + Hexanoyl-ACP in the cytosol. Hexanoyl-[acyl-carrier protein]:oxoacyl- and enoyl-reducing and (EC 1.3.1.10, 2.3.1.85), no gene assigned.
- H+ + Malonyl-acyl-carrierprotein- + Acetyl-ACP -> CO2 + Acetoacetyl-ACP + ACP in the cytosol. Acyl-[acyl-carrier-protein]:malonyl-[acyl-carrier-protein] (EC 2.3.1.41, 2.3.1.85, 2.3.1.86, 2.3.1.179, 2.3.1.180), no gene assigned.
- NADP + (R)-3-Hydroxybutanoyl-[acyl-carrier protein] <-> NADPH + H+ + Acetoacetyl-ACP in the cytosol. (3R)-3-Hydroxybutanoyl-[acyl-carrier protein]:NADP+ oxidoreductase (EC 1.1.1.100, 2.3.1.85, 2.3.1.86), no gene assigned.
- ATP + CoA + H+ + Palmitate -> PPi + AMP + Palmitoyl-CoA in the cytosol. Palmitate:CoA ligase (AMP-forming) (EC 6.2.1.3), no gene assigned.
- (R)-3-Hydroxybutanoyl-[acyl-carrier protein] <-> H2O + But-2-enoyl-[acyl-carrier protein] in the cytosol. (3R)-3-Hydroxybutanoyl-[acyl-carrier-protein] hydro-lyase (EC 4.2.1.58), no gene assigned.
- NADH + H+ + But-2-enoyl-[acyl-carrier protein] -> NAD + Butyryl-ACP in the cytosol. Butyryl-[acyl-carrier protein]:malonyl-CoA (EC 1.3.1.9, 2.3.1.86), no gene assigned.
- NADPH + H+ + But-2-enoyl-[acyl-carrier protein] -> NADP + Butyryl-ACP in the cytosol. Butyryl-[acyl-carrier protein]:malonyl-CoA (EC 1.3.1.10), no gene assigned.
- NADPH + H+ + 3-Oxostearoyl-[acp] -> NADP + 3-Hydroxystearoyl-[acp] in the cytosol. 3oxoacyl-acp reductase (c18:0) (EC 1.1.1.100), no gene assigned.
- H2O + (2E)-Octadecenoyl-[acp] -> 3-Hydroxystearoyl-[acp] in the cytosol. 3hydroxyacyl-acp dehydratase (c18:0) (EC 4.2.1.-), no gene assigned.
- NADH + H+ + (2E)-Octadecenoyl-[acp] -> NAD + Stearoyl-[acyl-carrier protein] in the cytosol. rxn07579 (EC 1.3.1.-), no gene assigned.

Subsystem: Fatty acid biosynthesis